Organism: Olea europaea
Source: MapMan bin assignment (PLAZA 5.0)

Genes assigned to this bin (4):
Oeu044839.1, Oeu009553.2, Oeu057288.1, Oeu057289.1

MapMan bin: Protein homeostasis > ubiquitin-proteasome system > 26S proteasome > 19S regulatory particle > non-ATPase components > regulatory component RPN11
Identifier: 19.2.5.2.2.10
Parent bin: Protein homeostasis > ubiquitin-proteasome system > 26S proteasome > 19S regulatory particle > non-ATPase components
